Path2Models BMID000000142164: Isoquinoline alkaloid biosynthesis
Organism: Sphingomonas sp. MM-1
2 reactions and 3 genes.
The model assigns no subsystems; reactions are grouped by the KEGG pathway of their KEGG reaction, so a group may be only a fragment of its pathway. Arrows are two-way because the pipeline did not curate directions.

1. L-tyrosine:2-oxoglutarate aminotransferase (MNXR32524_i), EC 2.6.1.1, 2.6.1.5, 2.6.1.57, 2.6.1.9
   2-oxoglutarate + L-tyrosine zwitterion <=> 3-(4-hydroxyphenyl)pyruvate + L-glutamate  (intracellular)
   Genes: G432_11895 or G432_10460 or G432_15015

2. L-Tyrosine:oxygen oxidoreductase (deaminating) (MNXR14134_i), EC 1.4.3.2
   H(+) + H2O + dioxygen + L-tyrosine zwitterion <=> H(+) + NH4(+) + 3-(4-hydroxyphenyl)pyruvate + hydrogen peroxide  (intracellular)
   Genes: G432_10460 or G432_11895 or G432_15015